A KEGG organism pathway
Organism: Streptomyces vinaceusdrappus (Prokaryotes > Bacteria > Actinomycetota > Streptomyces)
Derived from the reference map by orthology, which does not show that the pathway is active here.
Only part of this genome's gene assignments is listed here.

[Reactions]
Succinate + Quinone => Fumarate + Hydroquinone. Quinone + Succinate <=> Hydroquinone + Fumarate (R02164, EC 1.3.5.1). Catalysed by succinate dehydrogenase flavoprotein subunit: N6Q81_22785.
Ubiquinone + NADH + H+ => Ubiquinol + NAD+. Ubiquinone + NADH + H+ + 4 H+ <=> Ubiquinol + NAD+ + 4 H+ (R11945, EC 7.1.1.2). Catalysed by NADH-quinone oxidoreductase subunit A: N6Q81_20655; NADH-quinone oxidoreductase subunit E: nuoE (N6Q81_20440); NADH-quinone oxidoreductase subunit K: nuoK (N6Q81_20470), nuoK (N6Q81_20690).

[Other genes on the map]
cydB (N6Q81_17280): cytochrome bd ubiquinol oxidase subunit II [K00426; EC 7.1.1.7]
atpB (N6Q81_23925): F-type H+-transporting ATPase subunit a [K02108]
atpE (N6Q81_23930): F-type H+-transporting ATPase subunit c [K02110]
atpA (N6Q81_23945): F-type H+/Na+-transporting ATPase subunit alpha [K02111; EC 7.1.2.2, 7.2.2.1]
atpD (N6Q81_23955): F-type H+/Na+-transporting ATPase subunit beta [K02112; EC 7.1.2.2, 7.2.2.1]
N6Q81_09155: heme o synthase [K02257; EC 2.5.1.141]
ctaD (N6Q81_03335): cytochrome c oxidase subunit I [K02274; EC 7.1.1.9]
ctaD (N6Q81_04140): cytochrome c oxidase subunit I [K02274; EC 7.1.1.9]
ctaD (N6Q81_10255): cytochrome c oxidase subunit I [K02274; EC 7.1.1.9]
ctaD (N6Q81_19905): cytochrome c oxidase subunit I [K02274; EC 7.1.1.9]
coxB (N6Q81_10260): cytochrome c oxidase subunit II [K02275; EC 7.1.1.9]
ppk2 (N6Q81_04230): polyphosphate kinase [K22468; EC 2.7.4.34]

Name of this pathway: Oxidative phosphorylation - Streptomyces vinaceusdrappus
KEGG pathway svq00190
Class: Metabolism > Energy metabolism

[Modules complete in this genome]
NADH:quinone oxidoreductase, prokaryotes (M00144)
Succinate dehydrogenase, prokaryotes (M00149)
Cytochrome c oxidase, prokaryotes (M00155)
F-type ATPase, prokaryotes and chloroplasts (M00157)
